Organism: Actinidia chinensis

Inferred computationally, by protein orthology, from the curated rice pathway; names of forms and residue numbers follow that pathway's proteins.

Steps:

Step 1: Binding of IPA1 and TBA1
Inputs: Homologues of IPA1 (SPL14)
Outputs: TB1:IPA1 (SPL14)
Location: nucleoplasm
Where:
  Homologues of IPA1 (SPL14) = any of CEY00_Acc10178, CEY00_Acc00822, CEY00_Acc13124
  TB1:IPA1 (SPL14) = complex of Homologues of IPA1 (SPL14)

Participating genes (3): CEY00_Acc00822, CEY00_Acc10178, CEY00_Acc13124

These steps make up the pathway: Underwater shoot and internode elongation
Plant Reactome R-ACH-9030908; GO: response to water (GO:0009415)

Parent pathway: Response to submergence